Dimethylallyl diphosphate biosynthesis in Photorhabdus australis subsp. thailandensis

Class: Isoprenoid biosynthesis. Proteins placed by automatic annotation (unreviewed entries).

Sub-pathway: dimethylallyl diphosphate from (2E)-4-hydroxy-3-methylbutenyl diphosphate
Step 1 of 1: 4-hydroxy-3-methylbut-2-enyl diphosphate reductase (EC 1.17.7.4). Genes: ispH (Ppb6_03899, A0A1C0TYQ3)
  isopentenyl diphosphate + 2 oxidized [2Fe-2S]-[ferredoxin] + H2O = (2E)-4-hydroxy-3-methylbut-2-enyl diphosphate + 2 reduced [2Fe-2S]-[ferredoxin] + 2 H(+) [RHEA:24488]
  dimethylallyl diphosphate + 2 oxidized [2Fe-2S]-[ferredoxin] + H2O = (2E)-4-hydroxy-3-methylbut-2-enyl diphosphate + 2 reduced [2Fe-2S]-[ferredoxin] + 2 H(+) [RHEA:24825]

Sub-pathway: dimethylallyl diphosphate from isopentenyl diphosphate
Step 1 of 1: isopentenyl-diphosphate Delta-isomerase (EC 5.3.3.2). Genes: idi (Ppb6_02425, A0A1C0U382)
  isopentenyl diphosphate = dimethylallyl diphosphate [RHEA:23284]
